# RNA polymerase - Priestia sp. MF3
KEGG pathway prie03020
Organism: Priestia sp. MF3 (Prokaryotes > Bacteria > Bacilli > Priestia)
Genes are placed on KEGG's reference pathway by orthology. The organism may not use every step.
Only part of this genome's gene assignments is listed here.
Class: Genetic Information Processing > Transcription

[Genes]
* rpoB (ACN5XJ_00635): DNA-directed RNA polymerase subunit beta [K03043; EC 2.7.7.6]
* rpoC (ACN5XJ_00640): DNA-directed RNA polymerase subunit beta' [K03046; EC 2.7.7.6]
* rpoE (ACN5XJ_25800): DNA-directed RNA polymerase subunit delta [K03048]
* rpoZ (ACN5XJ_21065): DNA-directed RNA polymerase subunit omega [K03060; EC 2.7.7.6]
